Vancomycin resistance - Desulfuromonas sp. DDH964
KEGG pathway deu01502
Organism: Desulfuromonas sp. DDH964 (Prokaryotes > Bacteria > Thermodesulfobacteriota > Desulfuromonas)
Genes are placed on KEGG's reference pathway by orthology. The organism may not use every step.
Class: Human Diseases > Drug resistance: antimicrobial

Genes:
- DBW_2803: phospho-N-acetylmuramoyl-pentapeptide-transferase [K01000; EC 2.7.8.13]
- DBW_2858: alanine racemase [K01775; EC 5.1.1.1]
- DBW_2383: D-alanine--D-alanine ligase [K01921; EC 6.3.2.4]
- DBW_2384: D-alanine--D-alanine ligase [K01921; EC 6.3.2.4]
- DBW_2798: D-alanine--D-alanine ligase [K01921; EC 6.3.2.4]
- DBW_2804: UDP-N-acetylmuramylalanyl-D-glutamyl-2,6-diaminopimelate--D-alanyl-D-alanine ligase [K01929; EC 6.3.2.10]
- DBW_2800: undecaprenyldiphospho-muramoylpentapeptide beta-N-acetylglucosaminyltransferase [K02563; EC 2.4.1.227]
